Organism: Cicer arietinum ICC4958
Source: Carietinum_icc4958Cyc enzyme list, placed on PMN pathways by enzyme name (computationally predicted pathway/genome database)

Reactions in order:
1. a palmitoleoyl-[acp] + a malonyl-[acp] + H+ => an (11Z)-3-oxooctadec-11-enoyl-[acp] + CO2 + a soluble [acyl-carrier protein] (EC 2.3.1.179)
   enzyme: 3-oxo-cis-vaccenoyl-[acp] synthase, encoded by Ca_01192, Ca_21703
2. an (11Z)-3-oxooctadec-11-enoyl-[acp] + NADPH + H+ => a (3R,11Z)-3-hydroxyoctadec-11-enoyl-[acp] + NADP+ (EC 1.1.1.100)
   no enzyme is linked to this step in the database
3. a (3R,11Z)-3-hydroxyoctadec-11-enoyl-[acp] => a (2E,11Z)-octadeca-2,11-dienoyl-[acp] + H2O (EC 4.2.1.59)
   no enzyme is linked to this step in the database
4. a (2E,11Z)-octadeca-2,11-dienoyl-[acp] + NADH + H+ => a cis-vaccenoyl-[acp] + NAD+ (EC 1.3.1.9)
   no enzyme is linked to this step in the database
5. a cis-vaccenoyl-[acp] + H2O => cis-vaccenate + a soluble [acyl-carrier protein] + H+ (EC 3.1.2.14; location: periplasm (sensu Gram-negative Bacteria), cytosol)
   no enzyme is linked to this step in the database

Genes (2): Ca_01192, Ca_21703

The pathway described above is: cis-vaccenate biosynthesis

Identifier: PWY-5973
Synonyms: cis vaccenic acid acid biosynthesis
Pathway class: Unsaturated Fatty Acid Biosynthesis
Linked pathways: a palmitoleoyl-[acp] -> palmitoleate biosynthesis I (from (5Z)-dodec-5-enoate); a cis-vaccenoyl-[acp] -> CDP-diacylglycerol biosynthesis II
Evidence in the reference record: experimental

Summary (from the reference record of this pathway):
The only unsaturated fatty acids found in Escherichia coli, palmitoleate and cis-vaccenate, comprise about one-half the fatty acid content of the organism. The proportion of unsaturated fatty acids is known to increase in Escherichia coli with lower growth temperature, a phenomenon found in most organisms that provides a mechanism for adjusting the lipid phase transition of the membrane phospholipids to differing temperatures. β-ketoacyl-ACP synthase II is the only enzyme that can catalyze the conversion of palmitoleate to cis-vaccenate, and is believed to play a major role in the thermal regulation of fatty acid composition of the membrane phospholipids of Escherichia coli [PMID 6988423]. β-ketoacyl-ACP synthase II is one of three β-ketoacyl-ACP synthases (KAS) in Escherichia coli: β-ketoacyl-ACP synthase I, β-ketoacyl-ACP synthase II and β-ketoacyl-ACP synthase III, encoded by fabB, fabF and fabH, respectively. It has been shown that β-ketoacyl-ACP synthase II is more active at low temperatures (relative to the overall rate of fatty acid synthesis) than at high temperatures [PMID 7002930]. This relative increase results in the production of cis-vaccenate rather than palmitoleate. Furthermore, because the former (but not the later) can be incorporated into both positions of sn-glycerol 3-phosphate, the synthesis of diunsaturated phospholipids occurs and the thermotrophic phase transition of the membrane phospholipids is lowered [PMID 6988423]. Some plant species such as Asclepias syriaca and Dolichandra unguis-cati (Doxantha unguis-cati L.) produce relatively high levels of palmitoleate and cis-vaccenate in their seed oils. The plastidal synthesis of cis-vaccenate from palmitoleate via KASII is thought to be similar to that of the Escherichia coli pathway (in [PMID 20943853]). KAS II enzymes (EC 2.3.1.179) have been characterized in Brassica napus [PMID 11442062] and Spinacia oleracea [PMID 6756317], and a NADH-dependent enoyl-ACP reductase (EC 1.3.1.9) has been characterized in these and several other plant species [PMID 6756317, 1912503, 7075600, 7125663].
